A KEGG organism pathway
Organism: Talpa occidentalis (Iberian mole) (Eukaryotes > Animals > Mammals > Eulipotyphla)
Genes are placed on KEGG's reference pathway by orthology. The organism may not use every step.

## Interactions and regulation (reference wiring, genes placed by orthology)
- Key: -> activation, -| inhibition, => induced expression, =| repressed expression, --- binding, -+- dissociation, ..> indirect effect, -/- lost interaction, ... state change.
- CD80/CD86 -> CD28
- 119251395 [MHC2] group (119251395 [MHC2], 119252077 [MHC2], 119252079 [MHC2], 119252300 [MHC2], 119252301 [MHC2], 119252303 [MHC2], 119252305 [MHC2], 119252306 [MHC2], 119252307 [MHC2], 119252309 [MHC2], 119252310 [MHC2], 119252317 [MHC2], 119252318 [MHC2], 119252320 [MHC2], 119252323 [MHC2], 119252326 [MHC2], 119253063 [MHC2], 119253072 [MHC2], 119253280 [MHC2], 119253282 [MHC2]) -> 119238019 [TRAV]
- FASLG -> FAS
- 119233314 [MHC1] group (119233314 [MHC1], 119236634 [MHC1], 119242843 [MHC1], 119242845 [MHC1], 119243231 [MHC1], 119243833 [MHC1], 119248584 [MHC1], 119251067 [MHC1], 119251071 [MHC1], 119251072 [MHC1], 119251075 [MHC1], 119251077 [MHC1], 119251117 [MHC1], 119251138 [MHC1], 119251165 [MHC1], 119251167 [MHC1], 119251183 [MHC1], 119251189 [MHC1], 119251196 [MHC1], 119251199 [MHC1], 119251208 [MHC1], 119251212 [MHC1], 119251215 [MHC1], 119251229 [MHC1], 119251240 [MHC1], 119251268 [MHC1], 119251270 [MHC1], 119251277 [MHC1], 119251278 [MHC1], 119251289 [MHC1], 119251297 [MHC1], 119251301 [MHC1], 119251308 [MHC1], 119251309 [MHC1], 119251319 [MHC1], 119251322 [MHC1], 119251332 [MHC1], 119251343 [MHC1], 119251946 [MHC1], 119251966 [MHC1], 119251970 [MHC1], 119251974 [MHC1], 119251982 [MHC1], 119251983 [MHC1], 119251986 [MHC1], 119251987 [MHC1], 119251994 [MHC1], 119251995 [MHC1], 119251996 [MHC1], 119251998 [MHC1], 119252000 [MHC1], 119252001 [MHC1], 119252003 [MHC1], 119252004 [MHC1], 119252005 [MHC1], 119252018 [MHC1], 119252020 [MHC1], 119252022 [MHC1], 119252031 [MHC1], 119252033 [MHC1], 119252034 [MHC1], 119252037 [MHC1], 119252039 [MHC1], 119252040 [MHC1], 119252045 [MHC1], 119252048 [MHC1], 119252056 [MHC1], 119252057 [MHC1], 119252059 [MHC1], 119252060 [MHC1], 119252067 [MHC1], 119252069 [MHC1], 119252072 [MHC1], 119252075 [MHC1], 119252076 [MHC1], 119252098 [MHC1], 119252138 [MHC1], 119252140 [MHC1], 119252145 [MHC1], 119252149 [MHC1], 119252151 [MHC1], 119252154 [MHC1], 119252156 [MHC1], 119252157 [MHC1], 119252159 [MHC1], 119252162 [MHC1], 119252164 [MHC1], 119252165 [MHC1], 119252167 [MHC1], 119252170 [MHC1], 119252172 [MHC1], 119252178 [MHC1], 119252180 [MHC1], 119252182 [MHC1], 119252186 [MHC1], 119252187 [MHC1], 119252189 [MHC1], 119252191 [MHC1], 119252311 [MHC1], 119253123 [MHC1], 119253126 [MHC1], 119253172 [MHC1], 119253179 [MHC1], 119253184 [MHC1], 119253185 [MHC1], 119253190 [MHC1], 119253192 [MHC1], 119253199 [MHC1], 119253215 [MHC1], 119253216 [MHC1], 119253231 [MHC1], 119253263 [MHC1], 119253903 [MHC1], 119253926 [MHC1], 119258418 [MHC1], 119258434 [MHC1], 119258435 [MHC1]) -> 119238019 [TRAV]
- CD40LG -> CD40
- CD86 -> CD28

## Genes
- TPO (119258688): LOW QUALITY PROTEIN: thyroid peroxidase [K00431; EC 1.11.1.8]
- 119238086: mast cell protease 3-like [K01353; EC 3.4.21.79]
- 119238241: mast cell protease 3-like [K01353; EC 3.4.21.79]
- 119238975: granzyme B(G,H)-like [K01353; EC 3.4.21.79]
- 119239511: mast cell protease 3-like [K01353; EC 3.4.21.79]
- CD40 (119236102): tumor necrosis factor receptor superfamily member 5 [K03160]
- CD40LG (119246511): CD40 ligand [K03161]
- 119238124: thyrotropin receptor [K04249]
- FASLG (119240071): tumor necrosis factor ligand superfamily member 6 [K04389]
- FAS (119233895): tumor necrosis factor receptor superfamily member 6 isoform X1 [K04390]
- TSHB (119236624): thyrotropin subunit beta [K05251]
- CD80 (119256815): T-lymphocyte activation antigen CD80 [K05412]
- CD86 (119257476): T-lymphocyte activation antigen CD86 isoform X1 [K05413]
- 119232539: interferon alpha-6-like [K05414]
- IL5 (119243489): interleukin-5 [K05428]
- IL2 (119233628): interleukin-2 [K05429]
- IL4 (119243728): interleukin-4 [K05430]
- IL10 (119233943): interleukin-10 [K05443]
- CD28 (119256129): T-cell-specific surface glycoprotein CD28 [K06470]
- CTLA4 (119254827): cytotoxic T-lymphocyte protein 4 isoform X1 [K06538]
- 119233314: class I histocompatibility antigen, Gogo-OKO alpha chain-like [K06751]
- 119236634: H-2 class I histocompatibility antigen, Q10 alpha chain-like [K06751]
- 119242843: class I histocompatibility antigen, Gogo-OKO alpha chain-like isoform X2 [K06751]
- 119242845: patr class I histocompatibility antigen, A-108 alpha chain-like [K06751]
- 119243231: patr class I histocompatibility antigen, A-126 alpha chain-like [K06751]
- 119243833: class I histocompatibility antigen, Gogo-OKO alpha chain-like [K06751]
- 119248584: patr class I histocompatibility antigen, A-2 alpha chain-like [K06751]
- 119251067: HLA class I histocompatibility antigen, alpha chain G-like [K06751]
- 119251071: popy Class I histocompatibility antigen, A-1 alpha chain-like [K06751]
- 119251072: class I histocompatibility antigen, Gogo-C*0203 alpha chain-like [K06751]
- 119251075: class I histocompatibility antigen, Gogo-OKO alpha chain-like [K06751]
- 119251077: popy Class I histocompatibility antigen, A-1 alpha chain-like [K06751]
- 119251117: patr class I histocompatibility antigen, B-2 alpha chain-like isoform X2 [K06751]
- 119251138: class I histocompatibility antigen, Gogo-OKO alpha chain-like [K06751]
- 119251165: patr class I histocompatibility antigen, A-126 alpha chain-like [K06751]
- 119251167: patr class I histocompatibility antigen, A-126 alpha chain-like [K06751]
- 119251183: patr class I histocompatibility antigen, A-126 alpha chain-like [K06751]
- 119251189: HLA class I histocompatibility antigen, A alpha chain-like [K06751]
- 119251196: class I histocompatibility antigen, Gogo-OKO alpha chain-like [K06751]
- 119251199: patr class I histocompatibility antigen, A-108 alpha chain-like isoform X1 [K06751]
- 119251208: popy Class I histocompatibility antigen, A-1 alpha chain-like [K06751]
- 119251212: patr class I histocompatibility antigen, B-1 alpha chain-like [K06751]
- 119251215: patr class I histocompatibility antigen, B-1 alpha chain-like isoform X1 [K06751]
- 119251229: patr class I histocompatibility antigen, A-2 alpha chain-like [K06751]
- 119251240: patr class I histocompatibility antigen, A-126 alpha chain-like [K06751]
- 119251268: patr class I histocompatibility antigen, A-2 alpha chain-like [K06751]
- 119251270: patr class I histocompatibility antigen, A-2 alpha chain-like [K06751]
- 119251277: patr class I histocompatibility antigen, A-108 alpha chain-like [K06751]
- 119251278: patr class I histocompatibility antigen, A-108 alpha chain-like [K06751]
- 119251289: popy Class I histocompatibility antigen, A-1 alpha chain-like [K06751]
- 119251297: HLA class I histocompatibility antigen, alpha chain G-like [K06751]
- 119251301: patr class I histocompatibility antigen, A-108 alpha chain-like [K06751]
- 119251308: class I histocompatibility antigen, Gogo-C*0203 alpha chain-like [K06751]
- 119251309: patr class I histocompatibility antigen, A-126 alpha chain-like [K06751]
- 119251319: class I histocompatibility antigen, Gogo-OKO alpha chain-like [K06751]
- 119251322: patr class I histocompatibility antigen, A-126 alpha chain-like [K06751]
- 119251332: patr class I histocompatibility antigen, A-2 alpha chain-like [K06751]
- 119251343: patr class I histocompatibility antigen, A-126 alpha chain-like isoform X1 [K06751]
- 119251946: class I histocompatibility antigen, Gogo-OKO alpha chain-like [K06751]
- 119251966: popy Class I histocompatibility antigen, A-1 alpha chain-like [K06751]
- 119251970: patr class I histocompatibility antigen, A-2 alpha chain-like [K06751]
- 119251974: class I histocompatibility antigen, Gogo-B*0101 alpha chain-like isoform X1 [K06751]
- 119251982: patr class I histocompatibility antigen, B-1 alpha chain-like [K06751]
- 119251983: patr class I histocompatibility antigen, A-2 alpha chain-like isoform X1 [K06751]
- 119251986: class I histocompatibility antigen, Gogo-C*0202 alpha chain-like isoform X1 [K06751]
- 119251987: popy Class I histocompatibility antigen, A-1 alpha chain-like [K06751]
- 119251994: patr class I histocompatibility antigen, A-126 alpha chain-like isoform X1 [K06751]
- 119251995: patr class I histocompatibility antigen, A-126 alpha chain-like isoform X1 [K06751]
- 119251996: popy Class I histocompatibility antigen, A-1 alpha chain-like [K06751]
- 119251998: HLA class I histocompatibility antigen, A alpha chain-like isoform X1 [K06751]
- 119252000: patr class I histocompatibility antigen, A-108 alpha chain-like isoform X4 [K06751]
- 119252001: popy Class I histocompatibility antigen, A-1 alpha chain-like [K06751]
- 119252003: class I histocompatibility antigen, Gogo-OKO alpha chain-like isoform X2 [K06751]
- 119252004: saoe class I histocompatibility antigen, A alpha chain-like [K06751]
- 119252005: patr class I histocompatibility antigen, A-108 alpha chain-like [K06751]
- 119252018: patr class I histocompatibility antigen, A-126 alpha chain-like [K06751]
- 119252020: HLA class I histocompatibility antigen, A alpha chain-like isoform X1 [K06751]
- 119252022: class I histocompatibility antigen, Gogo-OKO alpha chain-like isoform X2 [K06751]
- 119252031: patr class I histocompatibility antigen, A-126 alpha chain-like [K06751]
- 119252033: class I histocompatibility antigen, Gogo-B*0201 alpha chain-like [K06751]
- 119252034: class I histocompatibility antigen, Gogo-OKO alpha chain-like isoform X3 [K06751]
- 119252037: class I histocompatibility antigen, Gogo-B*0201 alpha chain-like [K06751]
- 119252039: patr class I histocompatibility antigen, A-126 alpha chain-like isoform X1 [K06751]
- 119252040: patr class I histocompatibility antigen, A-126 alpha chain-like isoform X1 [K06751]
- 119252045: HLA class I histocompatibility antigen, alpha chain G-like [K06751]
- 119252048: patr class I histocompatibility antigen, A-108 alpha chain-like isoform X3 [K06751]
- 119252056: saoe class I histocompatibility antigen, A alpha chain-like [K06751]
- 119252057: class I histocompatibility antigen, Gogo-B*0201 alpha chain-like isoform X2 [K06751]
- 119252059: patr class I histocompatibility antigen, A-2 alpha chain-like isoform X2 [K06751]
- 119252060: patr class I histocompatibility antigen, A-2 alpha chain-like [K06751]
- 119252067: patr class I histocompatibility antigen, A-2 alpha chain-like isoform X2 [K06751]
- 119252069: patr class I histocompatibility antigen, A-126 alpha chain-like isoform X2 [K06751]
- 119252072: patr class I histocompatibility antigen, A-126 alpha chain-like [K06751]
- 119252075: class I histocompatibility antigen, Gogo-B*0101 alpha chain-like isoform X1 [K06751]
- 119252076: patr class I histocompatibility antigen, A-2 alpha chain-like [K06751]
- 119252098: patr class I histocompatibility antigen, A-2 alpha chain-like [K06751]
- 119252138: HLA class I histocompatibility antigen, B alpha chain-like [K06751]
- 119252140: HLA class I histocompatibility antigen, alpha chain G-like isoform X1 [K06751]
- 119252145: HLA class I histocompatibility antigen, B alpha chain-like isoform X2 [K06751]
- 119252149: patr class I histocompatibility antigen, A-126 alpha chain-like [K06751]
- 119252151: patr class I histocompatibility antigen, A-126 alpha chain-like [K06751]
- 119252154: class I histocompatibility antigen, Gogo-C*0202 alpha chain-like [K06751]
- 119252156: patr class I histocompatibility antigen, A-126 alpha chain-like isoform X1 [K06751]
- 119252157: popy Class I histocompatibility antigen, A-1 alpha chain-like [K06751]
- 119252159: class I histocompatibility antigen, Gogo-B*0103 alpha chain-like isoform X1 [K06751]
- 119252162: patr class I histocompatibility antigen, B-2 alpha chain-like [K06751]
- 119252164: saoe class I histocompatibility antigen, A alpha chain-like isoform X1 [K06751]
- 119252165: HLA class I histocompatibility antigen, alpha chain G-like isoform X2 [K06751]
- 119252167: HLA class I histocompatibility antigen, alpha chain G-like isoform X1 [K06751]
- 119252170: patr class I histocompatibility antigen, A-126 alpha chain-like isoform X1 [K06751]
- 119252172: class I histocompatibility antigen, Gogo-B*0201 alpha chain-like isoform X5 [K06751]
- 119252178: patr class I histocompatibility antigen, A-126 alpha chain-like [K06751]
- 119252180: patr class I histocompatibility antigen, A-108 alpha chain-like [K06751]
- 119252182: patr class I histocompatibility antigen, A-126 alpha chain-like [K06751]
- 119252186: class I histocompatibility antigen, Gogo-OKO alpha chain-like [K06751]
- 119252187: patr class I histocompatibility antigen, A-126 alpha chain-like [K06751]
- 119252189: uncharacterized protein LOC119252189 isoform X3 [K06751]
- 119252191: patr class I histocompatibility antigen, A-126 alpha chain-like isoform X1 [K06751]
- 119252311: popy Class I histocompatibility antigen, A-1 alpha chain-like [K06751]
- 119253123: patr class I histocompatibility antigen, A-2 alpha chain-like [K06751]
- 119253126: patr class I histocompatibility antigen, A-108 alpha chain-like isoform X1 [K06751]
- 119253172: patr class I histocompatibility antigen, A-108 alpha chain-like [K06751]
- 119253179: class I histocompatibility antigen, Gogo-OKO alpha chain-like [K06751]
- 119253184: class I histocompatibility antigen, Gogo-OKO alpha chain-like [K06751]
- 119253185: patr class I histocompatibility antigen, A-2 alpha chain-like [K06751]
- 119253190: patr class I histocompatibility antigen, A-108 alpha chain-like [K06751]
- 119253192: patr class I histocompatibility antigen, A-126 alpha chain-like [K06751]
- 119253199: class I histocompatibility antigen, Gogo-B*0103 alpha chain-like [K06751]
- 119253215: patr class I histocompatibility antigen, A-108 alpha chain-like [K06751]
- 119253216: patr class I histocompatibility antigen, A-108 alpha chain-like [K06751]
- 119253231: patr class I histocompatibility antigen, A-126 alpha chain-like [K06751]
- 119253263: class I histocompatibility antigen, Gogo-B*0103 alpha chain-like [K06751]
- 119253903: class I histocompatibility antigen, Gogo-OKO alpha chain-like isoform X1 [K06751]
- 119253926: HLA class I histocompatibility antigen, alpha chain G-like [K06751]
- 119258418: patr class I histocompatibility antigen, A-2 alpha chain-like isoform X2 [K06751]
- 119258434: class I histocompatibility antigen, Gogo-OKO alpha chain-like isoform X2 [K06751]
- 119258435: class I histocompatibility antigen, Gogo-OKO alpha chain-like [K06751]
- 119251395: LOW QUALITY PROTEIN: HLA class II histocompatibility antigen, DP alpha 1 chain-like [K06752]
- 119252077: boLa class II histocompatibility antigen, DQB*0101 beta chain-like [K06752]
- 119252079: LOW QUALITY PROTEIN: HLA class II histocompatibility antigen, DO beta chain-like [K06752]
- 119252300: H-2 class II histocompatibility antigen, E-S beta chain-like [K06752]
- 119252301: DLA class II histocompatibility antigen, DR-1 beta chain-like [K06752]
- 119252303: SLA class II histocompatibility antigen, DQ haplotype D alpha chain-like [K06752]
- 119252305: LOW QUALITY PROTEIN: HLA class II histocompatibility antigen, DQ beta 2 chain-like [K06752]
- 119252306: boLa class II histocompatibility antigen, DQB*0101 beta chain-like [K06752]
- 119252307: HLA class II histocompatibility antigen, DQ alpha 2 chain-like [K06752]
- 119252309: boLa class II histocompatibility antigen, DQB*0101 beta chain-like [K06752]
- 119252310: SLA class II histocompatibility antigen, DQ haplotype D alpha chain-like [K06752]
- 119252317: SLA class II histocompatibility antigen, DQ haplotype D alpha chain-like [K06752]
- 119252318: HLA class II histocompatibility antigen, DQ beta 1 chain-like isoform X1 [K06752]
- 119252320: HLA class II histocompatibility antigen, DO beta chain [K06752]
- 119252323: HLA class II histocompatibility antigen, DM alpha chain [K06752]
- 119252326: LOW QUALITY PROTEIN: HLA class II histocompatibility antigen, DO alpha chain [K06752]
- 119253063: DLA class II histocompatibility antigen, DR-1 beta chain-like [K06752]
- 119253072: LOW QUALITY PROTEIN: RLA class II histocompatibility antigen, DP alpha-1 chain-like [K06752]
- 119253280: mamu class II histocompatibility antigen, DR alpha chain [K06752]
- 119253282: HLA class II histocompatibility antigen, DM beta chain [K06752]
- 119233556: perforin-1-like [K07818]
- 119233901: perforin-1-like [K07818]
- 119233902: perforin-1-like [K07818]
- PRF1 (119234298): perforin-1 [K07818]
- 119234362: perforin-1-like [K07818]
- CGA (119253381): glycoprotein hormones alpha chain [K08522]
- 119238019: uncharacterized protein LOC119238019 [K10784]
- TG (119247003): thyroglobulin [K10809]

This pathway is Autoimmune thyroid disease - Talpa occidentalis (Iberian mole).
KEGG pathway tod05320
Class: Human Diseases > Immune disease

The classification of autoimmune throid disease (AITD) includes Hashimoto's thyroiditis (HT) or chronic autoimmune thyroiditis and its variants, Graves' disease (GD) and autoimmune atrophic thyroiditis or primary myxedema. HT is characterized by the presence of goitre, thyroid autoantibodies against thyroid peroxidase (TPO) and thyroglobulin (Tg) in serum and varying degrees of thyroid dysfunction. During HT, self-reactive CD4+ T lymphocytes (Th) recruit B cells and CD8+ T cells (CTL) into the thyroid. Disease progression leads to the death of thyroid cells and hypothyroidism. Both autoantibodies and thyroid-specific cytotoxic T lymphocytes (CTLs) have been proposed to be responsible for autoimmune thyrocyte depletion. In GD, the TSH-R is the most important autoantigen. Antibodies directed against it mimic the effects of the hormone on thyroid cells, TSH, stimulating autonomous production of thyroxine and triiodothyronine and causing hyperthyroidism. The presence of TSH-R-blocking antibodies that bind the TSH receptor in a similar fashion to the antibodies in patients with Grave's disease but that block rather than activate the receptor explains some cases of atrophic hypothyroidism.
